A KEGG organism pathway
Organism: Hyphobacterium sp. CCMP332 (Prokaryotes > Bacteria > Alphaproteobacteria > Hyphobacterium)
Derived from the reference map by orthology, which does not show that the pathway is active here.

Reaction sequence 1
Step 1: D-Fructose 6-phosphate => D-Glucosamine 6-phosphate. L-Glutamine + D-Fructose 6-phosphate <=> L-Glutamate + D-Glucosamine 6-phosphate (R00768, EC 2.6.1.16). Catalysed by glutamine---fructose-6-phosphate transaminase (isomerizing): glmS (HXX25_00090).
Step 2: D-Glucosamine 6-phosphate <=> alpha-D-Glucosamine 1-phosphate. alpha-D-Glucosamine 1-phosphate <=> D-Glucosamine 6-phosphate (R02060, EC 5.4.2.10). Catalysed by phosphoglucosamine mutase: HXX25_00190.
Step 3: alpha-D-Glucosamine 1-phosphate => N-Acetyl-alpha-D-glucosamine 1-phosphate. Acetyl-CoA + alpha-D-Glucosamine 1-phosphate <=> CoA + N-Acetyl-alpha-D-glucosamine 1-phosphate (R05332, EC 2.3.1.157). Catalysed by bifunctional UDP-N-acetylglucosamine pyrophosphorylase / glucosamine-1-phosphate N-acetyltransferase: glmU (HXX25_07175).
Step 4: N-Acetyl-alpha-D-glucosamine 1-phosphate => UDP-N-acetyl-alpha-D-glucosamine. UTP + N-Acetyl-alpha-D-glucosamine 1-phosphate <=> Diphosphate + UDP-N-acetyl-alpha-D-glucosamine (R00416, EC 2.7.7.23). Catalysed by bifunctional UDP-N-acetylglucosamine pyrophosphorylase / glucosamine-1-phosphate N-acetyltransferase: glmU.
Step 5: UDP-N-acetyl-alpha-D-glucosamine => UDP-N-acetyl-3-(1-carboxyvinyl)-D-glucosamine. Phosphoenolpyruvate + UDP-N-acetyl-alpha-D-glucosamine <=> UDP-N-acetyl-3-(1-carboxyvinyl)-D-glucosamine + Orthophosphate (R00660, EC 2.5.1.7). Catalysed by UDP-N-acetylglucosamine 1-carboxyvinyltransferase: murA (HXX25_03465).
Step 6: UDP-N-acetyl-3-(1-carboxyvinyl)-D-glucosamine => UDP-N-acetylmuramate. UDP-N-acetylmuramate + NAD+ <=> UDP-N-acetyl-3-(1-carboxyvinyl)-D-glucosamine + NADH + H+ (R03191, EC 1.3.1.98). Catalysed by UDP-N-acetylmuramate dehydrogenase: murB (HXX25_02245). Alternatively: UDP-N-acetylmuramate + NADP+ <=> UDP-N-acetyl-3-(1-carboxyvinyl)-D-glucosamine + NADPH + H+ (R03192, EC 1.3.1.98). Catalysed by UDP-N-acetylmuramate dehydrogenase: murB.

Reaction sequence 2
Step 1: alpha-D-Glucose => alpha-D-Glucose 6-phosphate. ATP + alpha-D-Glucose <=> ADP + alpha-D-Glucose 6-phosphate (R01786, EC 2.7.1.2). Catalysed by glucokinase: glk (HXX25_10190).
Step 2: alpha-D-Glucose 6-phosphate <=> D-Glucose 1-phosphate. D-Glucose 1-phosphate <=> alpha-D-Glucose 6-phosphate (R00959, EC 5.4.2.2). Catalysed by phosphomannomutase / phosphoglucomutase: HXX25_00070.
Step 3: D-Glucose 1-phosphate <=> UDP-glucose. UTP + D-Glucose 1-phosphate <=> Diphosphate + UDP-glucose (R00289, EC 2.7.7.9). Catalysed by UTP--glucose-1-phosphate uridylyltransferase: galU (HXX25_00195).

Reaction sequence 3
Step 1: D-Fructose 6-phosphate <=> D-Mannose 6-phosphate. D-Mannose 6-phosphate <=> D-Fructose 6-phosphate (R00772, EC 5.3.1.8). Catalysed by mannose-1-phosphate guanylyltransferase / mannose-6-phosphate isomerase: cpsB (HXX25_00240).
Step 2: D-Mannose 6-phosphate <=> D-Mannose 1-phosphate (R01818, EC 5.4.2.8). Catalysed by phosphomannomutase / phosphoglucomutase: HXX25_00070.
Step 3: D-Mannose 1-phosphate <=> GDP-mannose. GTP + D-Mannose 1-phosphate <=> Diphosphate + GDP-mannose (R00885, EC 2.7.7.13). Catalysed by mannose-1-phosphate guanylyltransferase / mannose-6-phosphate isomerase: cpsB.

Reaction sequence 4
Step 1: alpha-D-Galactose => alpha-D-Galactose 1-phosphate. ATP + alpha-D-Galactose <=> ADP + alpha-D-Galactose 1-phosphate (R01092, EC 2.7.1.6). Catalysed by galactokinase: HXX25_10330.
Step 2: alpha-D-Galactose 1-phosphate <=> UDP-alpha-D-galactose. UDP-glucose + alpha-D-Galactose 1-phosphate <=> D-Glucose 1-phosphate + UDP-alpha-D-galactose (R00955, EC 2.7.7.12). Catalysed by UDPglucose--hexose-1-phosphate uridylyltransferase: HXX25_10335.

Reaction sequence 5
Step 1: UDP-glucose => UDP-glucuronate. UDP-glucose + H2O + 2 NAD+ <=> UDP-glucuronate + 2 NADH + 2 H+ (R00286, EC 1.1.1.22). Catalysed by UDPglucose 6-dehydrogenase: HXX25_00065.
Step 2: UDP-glucuronate <=> UDP-D-galacturonate (R01385, EC 5.1.3.6). Catalysed by UDP-glucuronate 4-epimerase: HXX25_00225.

Reaction sequence 6 (genes listed for only part of it)
Step 1: 1,6-Anhydro-N-acetyl-beta-muramate => N-Acetylmuramic acid 6-phosphate. ATP + 1,6-Anhydro-N-acetyl-beta-muramate + H2O <=> ADP + N-Acetylmuramic acid 6-phosphate (R12755, EC 2.7.1.170). Catalysed by anhydro-N-acetylmuramic acid kinase: HXX25_04085.
Step 2: N-Acetylmuramic acid 6-phosphate => N-Acetylmuramate. Reaction R11785. No gene is listed for this step.
Step 3: N-Acetylmuramate => N-Acetylmuramic acid alpha-1-phosphate. N-Acetylmuramate + ATP <=> N-Acetylmuramic acid alpha-1-phosphate + ADP (R11024, EC 2.7.1.221). Catalysed by N-acetylmuramate 1-kinase: HXX25_12660.
Step 4: N-Acetylmuramic acid alpha-1-phosphate => UDP-N-acetylmuramate. N-Acetylmuramic acid alpha-1-phosphate + UTP <=> UDP-N-acetylmuramate + Diphosphate (R11025, EC 2.7.7.99). Catalysed by N-acetyl-alpha-D-muramate 1-phosphate uridylyltransferase: HXX25_12655.

Further reactions
  UDP-D-xylose <=> UDP-L-arabinose. UDP-L-arabinose <=> UDP-D-xylose (R01473, EC 5.1.3.5). Catalysed by UDP-arabinose 4-epimerase: galE (HXX25_10325).
  UDP-glucose <=> UDP-alpha-D-galactose (R00291, EC 5.1.3.2). Catalysed by UDP-glucose 4-epimerase: HXX25_00130.
  UDP-N-acetyl-alpha-D-glucosamine <=> UDP-N-acetyl-D-mannosamine (R00420, EC 5.1.3.14). Catalysed by UDP-N-acetylglucosamine 2-epimerase (non-hydrolysing): wecB (HXX25_03375).
  N-Acetyl-D-glucosamine => N-Acetyl-alpha-D-glucosamine 1-phosphate. N-Acetyl-D-glucosamine + ATP <=> N-Acetyl-alpha-D-glucosamine 1-phosphate + ADP (R08968, EC 2.7.1.162, 2.7.1.-). Catalysed by N-acetylmuramate 1-kinase: HXX25_12660.
  Chitobiose => N-Acetyl-D-glucosamine. Chitobiose + H2O <=> 2 N-Acetyl-D-glucosamine (R00022, EC 3.2.1.52). Catalysed by beta-N-acetylhexosaminidase: nagZ (HXX25_06995), HXX25_08430.
  alpha-D-Glucose 6-phosphate <=> beta-D-Fructose 6-phosphate (R02740, EC 5.3.1.9). Catalysed by glucose-6-phosphate isomerase: pgi (HXX25_08445).
  alpha-D-Glucose 6-phosphate <=> D-Fructose 6-phosphate (R13199, EC 5.3.1.9). Catalysed by glucose-6-phosphate isomerase: pgi.
  UDP-glucose => UDP-6-sulfoquinovose. UDP-glucose + Sulfite <=> UDP-6-sulfoquinovose + H2O (R05775, EC 3.13.1.1). Catalysed by UDP-sulfoquinovose synthase: HXX25_00155, HXX25_09785.
  D-Mannose => D-Mannose 6-phosphate. Protein N(pi)-phospho-L-histidine + D-Mannose <=> Protein histidine + D-Mannose 6-phosphate (R02630, EC 2.7.1.191). Catalysed by mannose PTS system EIIA component: HXX25_12370.
  D-Fructose => D-Fructose 6-phosphate. ATP + D-Fructose <=> ADP + D-Fructose 6-phosphate (R00760, EC 2.7.1.4). Catalysed by fructokinase: HXX25_05815.

Other genes on the map
  pseB (HXX25_02805): UDP-N-acetylglucosamine 4,6-dehydratase (inverting) [K15894; EC 4.2.1.115]
  HXX25_02785: acylneuraminate cytidylyltransferase family protein [K15899; EC 2.7.7.81]

The pathway described above: Amino sugar and nucleotide sugar metabolism - Hyphobacterium sp. CCMP332
KEGG pathway hyt00520
Class: Metabolism > Glycan biosynthesis and metabolism

Modules complete in this genome
  UDP-Glc biosynthesis, Glc => UDP-Glc (M00549)
  UDP-Gal biosynthesis, Gal => UDP-Gal (M00554)
  UDP-GlcNAc biosynthesis, prokaryotes, Fru-6P => UDP-GlcNAc (M00909)
  UDP-MurNAc biosynthesis, Fru-6P => UDP-MurNAc (M00995)
  UDP-GlcA/GalA biosynthesis, UDP-Glc => UDP-GlcA => UDP-GalA (M00999)
  GDP-Man biosynthesis, Fru-6P => GDP-Man (M01000)
